# Folate biosynthesis - Puccinia triticina (wheat leaf rust)
KEGG pathway ptrc00790
Organism: Puccinia triticina (wheat leaf rust) (Eukaryotes > Fungi > Basidiomycetes > Pucciniomycetes)
The steps and any description are KEGG's general ones. This genome's genes are matched to them by orthology.
Class: Metabolism > Metabolism of cofactors and vitamins

## Tetrahydrofolate biosynthesis, GTP => THF (module M00126, partly present)
Step 1: GTP => Formamidopyrimidine nucleoside triphosphate. GTP + H2O <=> Formamidopyrimidine nucleoside triphosphate (R00428, EC 3.5.4.16). Catalysed by GTP cyclohydrolase IA: PtA15_3A683.
Step 2: Formamidopyrimidine nucleoside triphosphate => 2,5-Diaminopyrimidine nucleoside triphosphate. Formamidopyrimidine nucleoside triphosphate + H2O <=> 2,5-Diaminopyrimidine nucleoside triphosphate + Formate (R05046, EC 3.5.4.16). Catalysed by GTP cyclohydrolase IA: PtA15_3A683.
Step 3: 2,5-Diaminopyrimidine nucleoside triphosphate <=> 2,5-Diamino-6-(5'-triphosphoryl-3',4'-trihydroxy-2'-oxopentyl)-amino-4-oxopyrimidine (R05048, EC 3.5.4.16). Catalysed by GTP cyclohydrolase IA: PtA15_3A683.
Step 4: 2,5-Diamino-6-(5'-triphosphoryl-3',4'-trihydroxy-2'-oxopentyl)-amino-4-oxopyrimidine => 7,8-Dihydroneopterin 3'-triphosphate. 7,8-Dihydroneopterin 3'-triphosphate + H2O <=> 2,5-Diamino-6-(5'-triphosphoryl-3',4'-trihydroxy-2'-oxopentyl)-amino-4-oxopyrimidine (R04639, EC 3.5.4.16). Catalysed by GTP cyclohydrolase IA: PtA15_3A683.
Step 5: 7,8-Dihydroneopterin 3'-triphosphate => Dihydroneopterin phosphate. Reaction R04638. No gene is listed for this step.
Step 6: Dihydroneopterin phosphate => 7,8-Dihydroneopterin. Reaction R04621. No gene is listed for this step.
- Alternative to steps 5-6: 7,8-Dihydroneopterin 3'-triphosphate => 7,8-Dihydroneopterin. 7,8-Dihydroneopterin 3'-triphosphate + 3 H2O <=> 7,8-Dihydroneopterin + 3 Orthophosphate (R04620, EC 3.1.3.1). Catalysed by alkaline phosphatase: PtA15_8A684; alkaline phosphatase D: PtA15_6A467.
Step 7: 7,8-Dihydroneopterin => 6-(Hydroxymethyl)-7,8-dihydropterin. Reaction R03504. No gene is listed for this step.
Step 8: 6-(Hydroxymethyl)-7,8-dihydropterin => 6-Hydroxymethyl-7,8-dihydropterin diphosphate. ATP + 6-(Hydroxymethyl)-7,8-dihydropterin <=> AMP + 6-Hydroxymethyl-7,8-dihydropterin diphosphate (R03503, EC 2.7.6.3). Catalysed by 2-amino-4-hydroxy-6-hydroxymethyldihydropteridine diphosphokinase / dihydropteroate synthase: PtA15_3A441.
Step 9: From the product of step 7: 6-(Hydroxymethyl)-7,8-dihydropterin => Dihydropteroate. 6-(Hydroxymethyl)-7,8-dihydropterin + 4-Aminobenzoate <=> Dihydropteroate + H2O (R03066, EC 2.5.1.15). Catalysed by 2-amino-4-hydroxy-6-hydroxymethyldihydropteridine diphosphokinase / dihydropteroate synthase: PtA15_3A441.
Step 10: From the product of step 8: 6-Hydroxymethyl-7,8-dihydropterin diphosphate => Dihydropteroate. 6-Hydroxymethyl-7,8-dihydropterin diphosphate + 4-Aminobenzoate <=> Diphosphate + Dihydropteroate (R03067, EC 2.5.1.15). Catalysed by 2-amino-4-hydroxy-6-hydroxymethyldihydropteridine diphosphokinase / dihydropteroate synthase: PtA15_3A441.
Step 11: Dihydropteroate => Dihydrofolate. ATP + Dihydropteroate + L-Glutamate <=> ADP + Orthophosphate + Dihydrofolate (R02237, EC 6.3.2.12, 6.3.2.17). Catalysed by folylpolyglutamate synthase: PtA15_5A240; dihydrofolate synthase: PtA15_5A699.
Step 12: Dihydrofolate <=> Tetrahydrofolate. Tetrahydrofolate + NAD+ <=> Dihydrofolate + NADH + H+ (R00936, EC 1.5.1.3). Catalysed by dihydrofolate reductase: PtA15_10A93. Alternatively: Tetrahydrofolate + NADP+ <=> Dihydrofolate + NADPH + H+ (R00939, EC 1.5.1.3). Catalysed by dihydrofolate reductase: PtA15_10A93.

## Further reactions
- GTP => 2,5-Diamino-6-(5-phospho-D-ribosylamino)pyrimidin-4(3H)-one. GTP + 4 H2O <=> Formate + 2,5-Diamino-6-(5-phospho-D-ribosylamino)pyrimidin-4(3H)-one + 2 Orthophosphate (R00425, EC 3.5.4.25). Catalysed by GTP cyclohydrolase II: PtA15_6A743.
- Dihydrofolate <=> Folate. Dihydrofolate + NAD+ <=> Folate + NADH + H+ (R02235, EC 1.5.1.3). Catalysed by dihydrofolate reductase: PtA15_10A93.
- Folate => Tetrahydrofolate. Tetrahydrofolate + 2 NAD+ <=> Folate + 2 NADH + 2 H+ (R00937, EC 1.5.1.3). Catalysed by dihydrofolate reductase: PtA15_10A93.
- Tetrahydrofolate <=> THF-L-glutamate. ATP + Tetrahydrofolate + L-Glutamate <=> ADP + Orthophosphate + THF-L-glutamate (R00942, EC 6.3.2.17). Catalysed by folylpolyglutamate synthase: PtA15_5A240.
- Folate => Tetrahydrofolate. Tetrahydrofolate + 2 NADP+ <=> Folate + 2 NADPH + 2 H+ (R00940, EC 1.5.1.3). Catalysed by dihydrofolate reductase: PtA15_10A93.
- Dihydrofolate <=> Folate. Dihydrofolate + NADP+ <=> Folate + NADPH + H+ (R02236, EC 1.5.1.3). Catalysed by dihydrofolate reductase: PtA15_10A93.
- 7,8-Dihydrobiopterin => Tetrahydrobiopterin. Tetrahydrobiopterin + NADP+ <=> 7,8-Dihydrobiopterin + NADPH + H+ (R11765, EC 1.5.1.3). Catalysed by dihydrofolate reductase: PtA15_10A93.
- Molybdoenzyme molybdenum cofactor => Thio-molybdenum cofactor. Molybdoenzyme molybdenum cofactor + L-Cysteine + Reduced acceptor + H+ <=> Thio-molybdenum cofactor + L-Alanine + H2O + Acceptor (R11583, EC 2.8.1.9). Catalysed by molybdenum cofactor sulfurtransferase: PtA15_8A649.
- Chorismate => 4-Amino-4-deoxychorismate. Chorismate + L-Glutamine <=> 4-Amino-4-deoxychorismate + L-Glutamate (R01716, EC 2.6.1.85). Catalysed by para-aminobenzoate synthetase: PtA15_6A776.
- 4-Amino-4-deoxychorismate => 4-Aminobenzoate. 4-Amino-4-deoxychorismate <=> 4-Aminobenzoate + Pyruvate (R05553, EC 4.1.3.38). Catalysed by 4-amino-4-deoxychorismate lyase: PtA15_12A451.
- THF-polyglutamate <=> THF-polyglutamate. ATP + THF-polyglutamate(n) + L-Glutamate <=> ADP + Orthophosphate + THF-polyglutamate(n+1) (R04241, EC 6.3.2.17). Catalysed by folylpolyglutamate synthase: PtA15_5A240.
